One subsystem of Path2Models BMID000000142025, a genome-scale metabolic model of Collimonas fungivorans (strain Ter331): 5 reactions and 12 genes.
The model assigns no subsystems; reactions are grouped by the KEGG pathway of their KEGG reaction, so a group may be only a fragment of its pathway. Arrows are two-way because the pipeline did not curate directions.

1. (R)-3-Hydroxybutanoate:NAD+ oxidoreductase, EC 1.1.1.30
   (R)-3-hydroxybutanoate + NAD(+) <-> H(+) + NADH(2-) + acetoacetate  (intracellular)
   Genes: CFU_1419 or MetaCyc_GJNH_1426_MONOMER or MetaCyc_GJNH_3521_MONOMER

2. (S)-3-hydroxy-3-methylglutaryl-CoA acetoacetate-lyase (acetyl-CoA-forming), EC 4.1.3.4
   acetoacetate + acetyl-CoA(4-) <-> (3S)-3-hydroxy-3-methylglutaryl-CoA(5-)  (intracellular)
   Genes: CFU_4249 or MetaCyc_GJNH_4289_MONOMER

3. Acetoacetate carboxy-lyase (acetone-forming), EC 4.1.1.4
   H(+) + acetoacetate <-> CO(2) + acetone  (intracellular)
   Genes: CFU_1420

4. succinyl-CoA:acetoacetate CoA-transferase, EC 2.8.3.5
   acetoacetate + succinyl-CoA(5-) <-> acetoacetyl-CoA(4-) + succinate(2-)  (intracellular)
   Genes: CFU_1610 or CFU_1611

5. Acetyl-CoA:acetyl-CoA C-acetyltransferase, EC 2.3.1.16, 2.3.1.9
   CoA + acetoacetyl-CoA(4-) <-> 2 acetyl-CoA(4-)  (intracellular)
   Genes: CFU_0489 or CFU_1212 or CFU_3460 or CFU_4265

Subsystem: Synthesis and degradation of ketone bodies